(R)-mevalonate biosynthesis in Halococcus saccharolyticus DSM 5350

Class: Metabolic intermediate biosynthesis. Proteins placed by automatic annotation (unreviewed entries).

Sub-pathway: (R)-mevalonate from acetyl-CoA
Step 3 of 3: hydroxymethylglutaryl-CoA reductase (NADPH) (EC 1.1.1.34). Genes: C449_15142 (M0MFX0)
  (R)-mevalonate + 2 NADP(+) + CoA = (3S)-3-hydroxy-3-methylglutaryl-CoA + 2 NADPH + 2 H(+) [RHEA:15989]
